Valine, leucine and isoleucine biosynthesis - Geobacillus genomosp. 3
KEGG pathway gjf00290
Organism: Geobacillus genomosp. 3 (Prokaryotes > Bacteria > Bacilli > Geobacillus)
The steps and any description are KEGG's general ones. This genome's genes are matched to them by orthology.
Class: Metabolism > Amino acid metabolism

[Valine/isoleucine biosynthesis, pyruvate => valine / 2-oxobutanoate => isoleucine (module M00019, complete in this genome)]
1) Pyruvate => (S)-2-Acetolactate. (S)-2-Acetolactate + CO2 <=> 2 Pyruvate (R00226, EC 2.2.1.6). Catalysed by acetolactate synthase I/II/III large subunit: M493_02205, M493_03955, M493_13785; acetolactate synthase I/III small subunit: M493_13780.
2) (S)-2-Acetolactate <=> 3-Hydroxy-3-methyl-2-oxobutanoic acid (R05071, EC 1.1.1.86). Catalysed by ketol-acid reductoisomerase: M493_13775.
3) 3-Hydroxy-3-methyl-2-oxobutanoic acid <=> (R)-2,3-Dihydroxy-3-methylbutanoate. (R)-2,3-Dihydroxy-3-methylbutanoate + NADP+ <=> 3-Hydroxy-3-methyl-2-oxobutanoic acid + NADPH + H+ (R04440, EC 1.1.1.86). Catalysed by ketol-acid reductoisomerase: M493_13775.
Alternative to steps 2-3: (S)-2-Acetolactate => (R)-2,3-Dihydroxy-3-methylbutanoate. (R)-2,3-Dihydroxy-3-methylbutanoate + NADP+ <=> (S)-2-Acetolactate + NADPH + H+ (R04439, EC 1.1.1.86). Catalysed by ketol-acid reductoisomerase: M493_13775.
4) (R)-2,3-Dihydroxy-3-methylbutanoate => 3-Methyl-2-oxobutanoic acid. (R)-2,3-Dihydroxy-3-methylbutanoate <=> 3-Methyl-2-oxobutanoic acid + H2O (R04441, EC 4.2.1.9). Catalysed by dihydroxy-acid dehydratase: M493_09700, M493_10135, M493_10485.
5) 3-Methyl-2-oxobutanoic acid => L-Valine. L-Valine + 2-Oxoglutarate <=> 3-Methyl-2-oxobutanoic acid + L-Glutamate (R01214, EC 2.6.1.42). Catalysed by branched-chain amino acid aminotransferase: M493_13795.
6) New starting compound: 2-Oxobutanoate => (S)-2-Aceto-2-hydroxybutanoate. Pyruvate + 2-Oxobutanoate <=> (S)-2-Aceto-2-hydroxybutanoate + CO2 (R08648, EC 2.2.1.6). Catalysed by acetolactate synthase I/II/III large subunit: M493_02205, M493_03955, M493_13785; acetolactate synthase I/III small subunit: M493_13780.
7) (S)-2-Aceto-2-hydroxybutanoate <=> (R)-3-Hydroxy-3-methyl-2-oxopentanoate (R05069, EC 1.1.1.86). Catalysed by ketol-acid reductoisomerase: M493_13775.
8) (R)-3-Hydroxy-3-methyl-2-oxopentanoate <=> (R)-2,3-Dihydroxy-3-methylpentanoate. (R)-2,3-Dihydroxy-3-methylpentanoate + NADP+ <=> (R)-3-Hydroxy-3-methyl-2-oxopentanoate + NADPH + H+ (R05068, EC 1.1.1.86). Catalysed by ketol-acid reductoisomerase: M493_13775.
9) (R)-2,3-Dihydroxy-3-methylpentanoate => (S)-3-Methyl-2-oxopentanoic acid. (R)-2,3-Dihydroxy-3-methylpentanoate <=> (S)-3-Methyl-2-oxopentanoic acid + H2O (R05070, EC 4.2.1.9). Catalysed by dihydroxy-acid dehydratase: M493_09700, M493_10135, M493_10485.
10) (S)-3-Methyl-2-oxopentanoic acid => L-Isoleucine. L-Isoleucine + 2-Oxoglutarate <=> (S)-3-Methyl-2-oxopentanoic acid + L-Glutamate (R02199, EC 2.6.1.42). Catalysed by branched-chain amino acid aminotransferase: M493_13795.

[Leucine biosynthesis, 2-oxoisovalerate => 2-oxoisocaproate (module M00432, complete in this genome)]
1) 3-Methyl-2-oxobutanoic acid + Acetyl-CoA => alpha-Isopropylmalate. alpha-Isopropylmalate + CoA <=> Acetyl-CoA + 3-Methyl-2-oxobutanoic acid + H2O (R01213, EC 2.3.3.13). Catalysed by 2-isopropylmalate synthase: M493_13770.
2) alpha-Isopropylmalate <=> (2R,3S)-3-Isopropylmalate. alpha-Isopropylmalate <=> 2-Isopropylmaleate + H2O (R03968, EC 4.2.1.33). Catalysed by 3-isopropylmalate/(R)-2-methylmalate dehydratase large subunit: M493_13760; 3-isopropylmalate/(R)-2-methylmalate dehydratase small subunit: M493_13755. Then: (2R,3S)-3-Isopropylmalate <=> 2-Isopropylmaleate + H2O (R04001, EC 4.2.1.33). Catalysed by 3-isopropylmalate/(R)-2-methylmalate dehydratase large subunit: M493_13760; 3-isopropylmalate/(R)-2-methylmalate dehydratase small subunit: M493_13755.
3) (2R,3S)-3-Isopropylmalate => 4-Methyl-2-oxopentanoate. (2R,3S)-3-Isopropylmalate + NAD+ <=> (2S)-2-Isopropyl-3-oxosuccinate + NADH + H+ (R04426, EC 1.1.1.85). Catalysed by 3-isopropylmalate dehydrogenase: M493_13765. Then: 4-Methyl-2-oxopentanoate + CO2 <=> (2S)-2-Isopropyl-3-oxosuccinate (R01652). Non-enzymatic.

[Isoleucine biosynthesis, pyruvate => 2-oxobutanoate (module M00535, partly present)]
1) Pyruvate => (R)-2-Methylmalate. Reaction R07399. No gene is listed for this step.
2) (R)-2-Methylmalate => 2-Methylmaleate. (R)-2-Methylmalate <=> 2-Methylmaleate + H2O (R03896, EC 4.2.1.35). Catalysed by 3-isopropylmalate/(R)-2-methylmalate dehydratase large subunit: M493_13760; 3-isopropylmalate/(R)-2-methylmalate dehydratase small subunit: M493_13755.
3) 2-Methylmaleate => D-erythro-3-Methylmalate. 2-Methylmaleate + H2O <=> D-erythro-3-Methylmalate (R03898, EC 4.2.1.35). Catalysed by 3-isopropylmalate/(R)-2-methylmalate dehydratase large subunit: M493_13760; 3-isopropylmalate/(R)-2-methylmalate dehydratase small subunit: M493_13755.
4) D-erythro-3-Methylmalate => 2-Oxobutanoate. 2-Oxobutanoate + CO2 + NADH + H+ <=> D-erythro-3-Methylmalate + NAD+ (R00994, EC 1.1.1.85). Catalysed by 3-isopropylmalate dehydrogenase: M493_13765.

[Further reactions]
L-Threonine => 2-Oxobutanoate. L-Threonine <=> 2-Oxobutanoate + Ammonia (R00996, EC 4.3.1.19). Catalysed by threonine dehydratase: M493_08225, M493_09160.
3-Methyl-2-oxobutanoic acid => L-Valine. L-Valine + H2O + NAD+ <=> 3-Methyl-2-oxobutanoic acid + Ammonia + NADH + H+ (R01434, EC 1.4.1.9). Catalysed by leucine dehydrogenase: M493_12170, M493_12345.
(S)-3-Methyl-2-oxopentanoic acid => L-Isoleucine. L-Isoleucine + NAD+ + H2O <=> (S)-3-Methyl-2-oxopentanoic acid + Ammonia + NADH + H+ (R02196, EC 1.4.1.9). Catalysed by leucine dehydrogenase: M493_12170, M493_12345.
L-Leucine <=> 4-Methyl-2-oxopentanoate. L-Leucine + H2O + NAD+ <=> 4-Methyl-2-oxopentanoate + Ammonia + NADH + H+ (R01088, EC 1.4.1.9). Catalysed by leucine dehydrogenase: M493_12170, M493_12345.
L-Leucine <=> 4-Methyl-2-oxopentanoate. L-Leucine + 2-Oxoglutarate <=> 4-Methyl-2-oxopentanoate + L-Glutamate (R01090, EC 2.6.1.42). Catalysed by branched-chain amino acid aminotransferase: M493_13795.

[Modules complete in this genome]
Valine/isoleucine biosynthesis, pyruvate => valine / 2-oxobutanoate => isoleucine (M00019)
Isoleucine biosynthesis, threonine => 2-oxobutanoate => isoleucine (M00570)
Leucine biosynthesis, 2-oxoisovalerate => 2-oxoisocaproate (M00432)
